Organism: Brachyspira hyodysenteriae WA1. Proteins placed by automatic annotation (unreviewed entries).

Other members. Genes: sacC (BHWA1_00077, A0A3B6V7T4)

Pathway: sucrose metabolism (glycan biosynthesis) in Brachyspira hyodysenteriae WA1.
